A KEGG organism pathway
Organism: Chlamydomonas reinhardtii (Eukaryotes > Plants > Green algae > Chlorophyceae)
The steps and any description are KEGG's general ones. This genome's genes are matched to them by orthology.
Only part of this genome's gene assignments is listed here.

## Reaction sequence 1
Step 1: L-Ornithine <=> L-Glutamate 5-semialdehyde. L-Ornithine + 2-Oxoglutarate <=> L-Glutamate 5-semialdehyde + L-Glutamate (R00667, EC 2.6.1.13). Catalysed by ornithine--oxo-acid transaminase: CHLRE_11g474800v5.
Step 2: L-Glutamate 5-semialdehyde <=> (S)-1-Pyrroline-5-carboxylate. L-Glutamate 5-semialdehyde <=> (S)-1-Pyrroline-5-carboxylate + H2O (R03314). Non-enzymatic.
Step 3: (S)-1-Pyrroline-5-carboxylate <=> L-Proline. L-Proline + NAD+ <=> (S)-1-Pyrroline-5-carboxylate + NADH + H+ (R01248, EC 1.5.1.2). Catalysed by pyrroline-5-carboxylate reductase: CHLRE_03g154550v5. Alternatively: L-Proline + NADP+ <=> (S)-1-Pyrroline-5-carboxylate + NADPH + H+ (R01251, EC 1.5.1.2). Catalysed by pyrroline-5-carboxylate reductase: CHLRE_03g154550v5.
Step 4: L-Proline => (S)-1-Pyrroline-5-carboxylate. L-Proline + Quinone <=> (S)-1-Pyrroline-5-carboxylate + Hydroquinone (R01253, EC 1.5.5.2). Catalysed by proline dehydrogenase: CHLRE_01g036850v5, CHLRE_16g648350v5.

## Reaction sequence 2
Step 1: L-Glutamate => L-Glutamyl 5-phosphate. ATP + L-Glutamate <=> ADP + L-Glutamyl 5-phosphate (R00239, EC 2.7.2.11). Catalysed by glutamate 5-kinase: CHLRE_17g705850v5; delta-1-pyrroline-5-carboxylate synthetase: CHLRE_03g146527v5.
Step 2: L-Glutamyl 5-phosphate => L-Glutamate 5-semialdehyde. L-Glutamate 5-semialdehyde + Orthophosphate + NADP+ <=> L-Glutamyl 5-phosphate + NADPH + H+ (R03313, EC 1.2.1.41). Catalysed by delta-1-pyrroline-5-carboxylate synthetase: CHLRE_03g146527v5.
Step 3: L-Glutamate 5-semialdehyde <=> (S)-1-Pyrroline-5-carboxylate. L-Glutamate 5-semialdehyde <=> (S)-1-Pyrroline-5-carboxylate + H2O (R03314). Non-enzymatic.
Step 4: (S)-1-Pyrroline-5-carboxylate <=> L-Proline. Reaction R01251 (CHLRE_03g154550v5), as in step 3 of reaction sequence 1.

## Reaction sequence 3 (genes listed for only part of it)
Step 1: L-Arginine => Agmatine. Reaction R00566.
Step 2: Agmatine => Putrescine. Reaction R01157.
Step 3: New starting compound: S-Adenosyl-L-methionine => S-Adenosylmethioninamine. S-Adenosyl-L-methionine + H+ <=> S-Adenosylmethioninamine + CO2 (R00178, EC 4.1.1.50). Catalysed by S-adenosylmethionine decarboxylase: CHLRE_03g205900v5.
Step 4: S-Adenosylmethioninamine + Putrescine => Spermidine. S-Adenosylmethioninamine + Putrescine <=> 5'-Methylthioadenosine + Spermidine (R01920, EC 2.5.1.16). Catalysed by spermidine synthase: CHLRE_12g558450v5.

## Reaction sequence 4 (genes listed for only part of it)
Step 1: Putrescine => N-Acetylputrescine. Reaction R01156.
Step 2: N-Acetylputrescine => N4-Acetylaminobutanal. N-Acetylputrescine + H2O + Oxygen <=> N4-Acetylaminobutanal + Ammonia + Hydrogen peroxide (R04025, EC 1.4.3.4). Catalysed by monoamine oxidase: CHLRE_10g456650v5.
Step 3: N4-Acetylaminobutanal => 4-Acetamidobutanoate. N4-Acetylaminobutanal + NAD+ + H2O <=> 4-Acetamidobutanoate + NADH + H+ (R05050, EC 1.2.1.3). Catalysed by aldehyde dehydrogenase (NAD+): CHLRE_01g033350v5, CHLRE_12g500150v5.
Step 4: 4-Acetamidobutanoate => 4-Aminobutanoate. Reaction R01987.

## Further reactions
L-Glutamate 5-semialdehyde => L-Glutamate. L-Glutamate 5-semialdehyde + NADP+ + H2O <=> L-Glutamate + NADPH + H+ (R13148, EC 1.2.1.88). Catalysed by 1-pyrroline-5-carboxylate dehydrogenase: CHLRE_12g520350v5.
L-Ornithine => Putrescine. L-Ornithine <=> Putrescine + CO2 (R00670, EC 4.1.1.17). Catalysed by ornithine decarboxylase: CHLRE_03g159500v5, CHLRE_16g683371v5.
4-Guanidinobutanamide => 4-Guanidinobutanoate. 4-Guanidinobutanamide + H2O <=> 4-Guanidinobutanoate + Ammonia (R03180, EC 3.5.1.4). Catalysed by amidase: CHLRE_11g467630v5.
Agmatine => N-Carbamoylputrescine. Agmatine + H2O <=> N-Carbamoylputrescine + Ammonia (R01416, EC 3.5.3.12). Catalysed by agmatine deiminase: CHLRE_01g009350v5, CHLRE_01g053300v5.
N-Carbamoylputrescine => Putrescine. N-Carbamoylputrescine + H2O <=> Putrescine + CO2 + Ammonia (R01152, EC 3.5.1.53). Catalysed by N-carbamoylputrescine amidase: CHLRE_01g035300v5, CHLRE_12g535750v5.
Putrescine => 4-Aminobutyraldehyde. Putrescine + Oxygen + H2O <=> 4-Aminobutyraldehyde + Ammonia + Hydrogen peroxide (R01151, EC 1.4.3.22). Catalysed by diamine oxidase: CHLRE_13g572750v5.
4-Aminobutyraldehyde => 4-Aminobutanoate. 4-Aminobutyraldehyde + NADP+ + H2O <=> 4-Aminobutanoate + NADPH + H+ (R01986, EC 1.2.1.3). Catalysed by aldehyde dehydrogenase (NAD+): CHLRE_01g033350v5, CHLRE_12g500150v5.
4-Aminobutyraldehyde => 4-Aminobutanoate. 4-Aminobutyraldehyde + NAD+ + H2O <=> 4-Aminobutanoate + NADH + H+ (R02549, EC 1.2.1.3). Catalysed by aldehyde dehydrogenase (NAD+): CHLRE_01g033350v5, CHLRE_12g500150v5.
L-Glutamate 5-semialdehyde => L-Glutamate. L-Glutamate 5-semialdehyde + NAD+ + H2O <=> L-Glutamate + NADH + H+ (R00245, EC 1.2.1.88). Catalysed by 1-pyrroline-5-carboxylate dehydrogenase: CHLRE_12g520350v5.
(S)-1-Pyrroline-5-carboxylate => L-Glutamate. (S)-1-Pyrroline-5-carboxylate + NAD+ + 2 H2O <=> L-Glutamate + NADH + H+ (R00707, EC 1.2.1.88). Catalysed by 1-pyrroline-5-carboxylate dehydrogenase: CHLRE_12g520350v5.
L-Proline => Hydroxyproline. L-Proline + 2-Oxoglutarate + Oxygen <=> Hydroxyproline + Succinate + CO2 (R01252, EC 1.14.11.2). Catalysed by prolyl 4-hydroxylase: CHLRE_01g014650v5, CHLRE_02g081600v5, CHLRE_02g084400v5, CHLRE_02g084450v5, CHLRE_03g160200v5, CHLRE_03g179500v5, CHLRE_04g217931v5, CHLRE_05g244700v5, CHLRE_08g369300v5, CHLRE_10g424900v5, CHLRE_10g428500v5, CHLRE_10g443050v5, CHLRE_10g459900v5, CHLRE_11g481200v5, CHLRE_14g626200v5.
L-1-Pyrroline-3-hydroxy-5-carboxylate => Hydroxyproline. Hydroxyproline + NAD+ <=> L-1-Pyrroline-3-hydroxy-5-carboxylate + NADH + H+ (R03291, EC 1.5.1.2). Catalysed by pyrroline-5-carboxylate reductase: CHLRE_03g154550v5.
L-1-Pyrroline-3-hydroxy-5-carboxylate => Hydroxyproline. Hydroxyproline + NADP+ <=> L-1-Pyrroline-3-hydroxy-5-carboxylate + NADPH + H+ (R03293, EC 1.5.1.2). Catalysed by pyrroline-5-carboxylate reductase: CHLRE_03g154550v5.
L-4-Hydroxyglutamate semialdehyde => L-erythro-4-Hydroxyglutamate. L-erythro-4-Hydroxyglutamate + NADH + H+ <=> L-4-Hydroxyglutamate semialdehyde + NAD+ + H2O (R05051, EC 1.2.1.88). Catalysed by 1-pyrroline-5-carboxylate dehydrogenase: CHLRE_12g520350v5.
L-erythro-4-Hydroxyglutamate => (4R)-4-Hydroxy-2-oxoglutarate. L-erythro-4-Hydroxyglutamate + 2-Oxoglutarate <=> (4R)-4-Hydroxy-2-oxoglutarate + L-Glutamate (R05052, EC 2.6.1.1). Catalysed by aspartate aminotransferase, chloroplastic: CHLRE_02g097900v5; aspartate aminotransferase, cytoplasmic: CHLRE_09g387726v5; aspartate aminotransferase, mitochondrial: CHLRE_06g257950v5.
L-1-Pyrroline-3-hydroxy-5-carboxylate => L-erythro-4-Hydroxyglutamate. L-1-Pyrroline-3-hydroxy-5-carboxylate + NAD+ + 2 H2O <=> L-erythro-4-Hydroxyglutamate + NADH + H+ (R04444, EC 1.2.1.88). Catalysed by 1-pyrroline-5-carboxylate dehydrogenase: CHLRE_12g520350v5.
L-1-Pyrroline-3-hydroxy-5-carboxylate => L-erythro-4-Hydroxyglutamate. L-1-Pyrroline-3-hydroxy-5-carboxylate + NADP+ + 2 H2O <=> L-erythro-4-Hydroxyglutamate + NADPH + H+ (R04445, EC 1.2.1.88). Catalysed by 1-pyrroline-5-carboxylate dehydrogenase: CHLRE_12g520350v5.
Peptide => L-Proline. Peptide + H2O <=> L-Proline + Peptide (R00135, EC 3.4.11.5). Catalysed by proline iminopeptidase: CHLRE_08g375600v5.

Name of this pathway: Arginine and proline metabolism - Chlamydomonas reinhardtii
KEGG pathway cre00330
Class: Metabolism > Amino acid metabolism

## Modules complete in this genome
Proline biosynthesis, glutamate => proline (M00015)
Proline degradation, proline => glutamate (M00970)
Proline metabolism (M00972)
